Organism: Synechococcus sp. PCC 11901
Source: CyanoCyc_PCC11901 (gene list; steps from MetaCyc) (computationally predicted pathway/genome database)

Steps:
1. nitrate + 2 reduced ferredoxin [iron-sulfur] cluster + 2 H+ => nitrite + 2 oxidized ferredoxin [iron-sulfur] cluster + H2O (EC 1.7.7.2)
2. nitrite + 6 reduced ferredoxin [iron-sulfur] cluster + 8 H+ => ammonium + 2 H2O + 6 oxidized ferredoxin [iron-sulfur] cluster (EC 1.7.7.1)
3. ammonium + 2-oxoglutarate + NADPH + H+ <=> L-glutamate + H2O + NADP+ (EC 1.4.1.4)
4. ammonium + L-glutamate + ATP => H+ + L-glutamine + ADP + phosphate (EC 6.3.1.2)
   follows step 2

Genes (2): FEK30_RS13575, FEK30_RS13695

This is the pathway nitrate reduction VI (assimilatory)

Identifier: PWY490-3
Synonyms: nitrate assimilation
Pathway class: Nitrate Reduction
Expected taxonomic range: Cyanobacteriota
